Pathway: Lysine degradation - Flammeovirga kamogawensis
KEGG pathway fka00310
Organism: Flammeovirga kamogawensis (Prokaryotes > Bacteria > Bacteroidota > Flammeovirga)
Derived from the reference map by orthology, which does not show that the pathway is active here.
Class: Metabolism > Amino acid metabolism

Reactions
  5-Oxopentanoate <=> Glutarate. 5-Oxopentanoate + NAD+ + H2O <=> Glutarate + NADH + H+ (R02401, EC 1.2.1.20). Catalysed by succinate-semialdehyde dehydrogenase / glutarate-semialdehyde dehydrogenase: KM029_22795, KM029_23735, KM029_26025.
  (S)-2-Hydroxyglutarate => 2-Oxoglutarate. (S)-2-Hydroxyglutarate + Quinone <=> 2-Oxoglutarate + Hydroquinone (R12217, EC 1.1.5.13). Catalysed by (S)-2-hydroxyglutarate dehydrogenase: lhgO (KM029_00620).
  Glutaryl-CoA => Crotonoyl-CoA. Glutaryl-CoA + Electron-transferring flavoprotein <=> Crotonoyl-CoA + Reduced electron-transferring flavoprotein + CO2 (R02488, EC 1.3.8.6). Catalysed by glutaryl-CoA dehydrogenase: KM029_02055.
  Acetoacetyl-CoA => Acetyl-CoA. 2 Acetyl-CoA <=> CoA + Acetoacetyl-CoA (R00238, EC 2.3.1.9). Catalysed by acetyl-CoA C-acetyltransferase: KM029_00895.
  [Dihydrolipoyllysine-residue succinyltransferase] S-glutaryldihydrolipoyllysine => Glutaryl-CoA. Glutaryl-CoA + Enzyme N6-(dihydrolipoyl)lysine <=> CoA + [Dihydrolipoyllysine-residue succinyltransferase] S-glutaryldihydrolipoyllysine (R02571, EC 2.3.1.61). Catalysed by 2-oxoglutarate dehydrogenase E2 component (dihydrolipoamide succinyltransferase): odhB (KM029_01405), KM029_10085.
  Enzyme N6-(dihydrolipoyl)lysine => Enzyme N6-(lipoyl)lysine. Enzyme N6-(dihydrolipoyl)lysine + NAD+ <=> Enzyme N6-(lipoyl)lysine + NADH + H+ (R07618, EC 1.8.1.4). Catalysed by dihydrolipoyl dehydrogenase: lpdA (KM029_01410), lpdA (KM029_11225).
  4-Trimethylammoniobutanal => 4-Trimethylammoniobutanoate. 4-Trimethylammoniobutanal + NAD+ + H2O <=> 4-Trimethylammoniobutanoate + NADH + H+ (R03283, EC 1.2.1.3). Catalysed by aldehyde dehydrogenase (NAD+): KM029_12610.
